Organism: Algoriphagus ornithinivorans. Proteins placed by automatic annotation (unreviewed entries).

Sub-pathway: CDP-diacylglycerol from sn-glycerol 3-phosphate
Step 3 of 3: phosphatidate cytidylyltransferase (EC 2.7.7.41). Genes: SAMN04488519_10341 (A0A1I5DJ17)
  a 1,2-diacyl-sn-glycero-3-phosphate + CTP + H(+) = a CDP-1,2-diacyl-sn-glycerol + diphosphate [RHEA:16229]

Pathway: CDP-diacylglycerol biosynthesis (phospholipid metabolism) in Algoriphagus ornithinivorans.
